# Secondary metabolism > phenolics > flavonoid biosynthesis > anthocyanidins > dihydroflavonol 4-reductase

Organism: Citrus clementina
Source: MapMan bin assignment (PLAZA 5.0)

Genes assigned to this bin (1):
- LOC18042712 (dihydroflavonol 4-reductase)

Identifier: 9.2.2.10.1
Parent bin: Secondary metabolism > phenolics > flavonoid biosynthesis > anthocyanidins
